L-lysine biosynthesis via AAA pathway in Polaribacter filamentus

Class: Amino-acid biosynthesis. Proteins placed by automatic annotation (unreviewed entries).

Sub-pathway: L-lysine from L-alpha-aminoadipate (fungal route)
Step 3 of 3: saccharopine dehydrogenase (NAD(+), L-lysine-forming) (EC 1.5.1.7). Genes: BST83_02300 (A0A2S7KUE1)
  L-saccharopine + NAD(+) + H2O = L-lysine + 2-oxoglutarate + NADH + H(+) [RHEA:12440]
